L-tryptophan biosynthesis in Microbacterium mitrae

Class: Amino-acid biosynthesis. Proteins placed by automatic annotation (unreviewed entries).

Sub-pathway: L-tryptophan from chorismate
Step 2 of 5: anthranilate phosphoribosyltransferase (EC 2.4.2.18). Genes: trpD (FVP60_01290, A0A5C8HQ89)
  N-(5-phospho-beta-D-ribosyl)anthranilate + diphosphate = 5-phospho-alpha-D-ribose 1-diphosphate + anthranilate [RHEA:11768]
Step 3 of 5: phosphoribosylanthranilate isomerase (EC 5.3.1.24). Genes: trpF (FVP60_06575, A0A5C8HU32)
  N-(5-phospho-beta-D-ribosyl)anthranilate = 1-(2-carboxyphenylamino)-1-deoxy-D-ribulose 5-phosphate [RHEA:21540]
Step 4 of 5: indole-3-glycerol-phosphate synthase (EC 4.1.1.48). Genes: trpC (FVP60_00660, A0A5C8HQY7)
  1-(2-carboxyphenylamino)-1-deoxy-D-ribulose 5-phosphate + H(+) = (1S,2R)-1-C-(indol-3-yl)glycerol 3-phosphate + CO2 + H2O [RHEA:23476]
Step 5 of 5: tryptophan synthase (EC 4.2.1.20). Genes: trpA (FVP60_00670, A0A5C8HN52), trpB (FVP60_00665, A0A5C8HQC9)
  (1S,2R)-1-C-(indol-3-yl)glycerol 3-phosphate + L-serine = D-glyceraldehyde 3-phosphate + L-tryptophan + H2O [RHEA:10532]
